Glutathione biosynthesis in Pelagibaculum spongiae

Class: Sulfur metabolism. Proteins placed by automatic annotation (unreviewed entries).

Sub-pathway: glutathione from L-cysteine and L-glutamate
Step 1 of 2: glutamate--cysteine ligase (EC 6.3.2.2). Genes: gshA (DC094_14530, A0A2V1GUD2)
  L-cysteine + L-glutamate + ATP = gamma-L-glutamyl-L-cysteine + ADP + phosphate + H(+) [RHEA:13285]
Step 2 of 2: glutathione synthase (EC 6.3.2.3). Genes: gshB (DC094_17290, A0A2V1GSZ9), gshB (DC094_03900, A0A2V1H4P7)
  gamma-L-glutamyl-L-cysteine + glycine + ATP = glutathione + ADP + phosphate + H(+) [RHEA:13557]
